Gemmobacter-aquarius (paromita98/RECONSTRUCTION-OF-GENOME-SCALE-METABOLIC-MODEL): jasmonic acid biosynthesis
Organism: Paragemmobacter aquarius
26 reactions and 2 genes.

1. Succinyl-CoA:acetyl-CoA C-acyltransferase (rxn00598_c0), EC 2.3.1.9, 2.3.1.16
   CoA + 3-Oxoadipyl-CoA => Acetyl-CoA + Succinyl-CoA  (cytosol)

2. acetyl-CoA:propanoyl-CoA 2-C-acetyltransferase (rxn00676_c0), EC 2.3.1.9, 2.3.1.16
   Acetyl-CoA + Propionyl-CoA <=> CoA + 2-Methylacetoacetyl-CoA  (cytosol)

3. butanoyl-CoA:acetyl-CoA C-butanoyltransferase (rxn00874_c0), EC 2.3.1.9, 2.3.1.16
   Acetyl-CoA + Butyryl-CoA <=> CoA + 3-Oxohexanoyl-CoA  (cytosol)

4. Octanoyl-CoA:acetyl-CoA C-acyltransferase (rxn02680_c0), EC 2.3.1.9, 2.3.1.16
   Acetyl-CoA + Octanoyl-CoA <=> CoA + 3-Oxodecanoyl-CoA  (cytosol)

5. myristoyl-CoA:acetylCoA C-myristoyltransferase (rxn02804_c0), EC 2.3.1.9, 2.3.1.16
   Acetyl-CoA + Myristoyl-CoA <=> CoA + 3-Oxopalmitoyl-CoA  (cytosol)

6. Decanoyl-CoA:acetyl-CoA C-acyltransferase (rxn03243_c0), EC 2.3.1.9, 2.3.1.16
   Acetyl-CoA + Decanoyl-CoA <=> CoA + 3-Oxododecanoyl-CoA  (cytosol)

7. Hexanoyl-CoA:acetyl-CoA C-acyltransferase (rxn03248_c0), EC 2.3.1.9, 2.3.1.16
   Acetyl-CoA + Hexanoyl-CoA <=> CoA + 3-Oxooctanoyl-CoA  (cytosol)

8. rxn03796 (rxn03796_c0), EC 2.3.1.9, 2.3.1.16
   CoA + Benzoyl acetyl-CoA <=> H+ + Acetyl-CoA + Benzoyl-CoA  (cytosol)

9. Acyl-CoA:acetyl-CoA C-acyltransferase (rxn05831_c0), EC 2.3.1.9, 2.3.1.16
   Acetyl-CoA + Acyl-CoA <=> CoA + 3-Oxoacyl-CoA  (cytosol)

10. Lauroyl-CoA:acetyl-CoA C-acyltransferase (rxn06510_c0), EC 2.3.1.9, 2.3.1.16
   Acetyl-CoA + Lauroyl-CoA <=> CoA + 3-Oxotetradecanoyl-CoA  (cytosol)

11. rxn07681 (rxn07681_c0), EC 2.3.1.9, 2.3.1.16
   Acetyl-CoA + OPC6-CoA <=> CoA + 3-Oxo-OPC8-CoA  (cytosol)

12. rxn07685 (rxn07685_c0), EC 2.3.1.9, 2.3.1.16
   Acetyl-CoA + OPC4-CoA <=> CoA + 3-Oxo-OPC6-CoA  (cytosol)

13. rxn07689 (rxn07689_c0), EC 2.3.1.9, 2.3.1.16
   Acetyl-CoA + (+)-7-Isojasmonic acid CoA <=> CoA + 3-Oxo-OPC4-CoA  (cytosol)

14. rxn07727 (rxn07727_c0), EC 2.3.1.9, 2.3.1.16
   Acetyl-CoA + (4Z,7Z,10Z,13Z,16Z,19Z)-Docosahexaenoyl-CoA <=> CoA + (6Z,9Z,12Z,15Z,18Z,21Z)-3-Oxotetracosahexa-6,9,12,15,18,21-enoyl-CoA  (cytosol)

15. rxn07743 (rxn07743_c0), EC 2.3.1.9, 2.3.1.16
   Acetyl-CoA + (4Z,7Z,10Z,13Z,16Z)-Docosapentaenoyl-CoA <=> CoA + (6Z,9Z,12Z,15Z,18Z)-3-Oxotetracosapenta-6,9,12,15,18-enoyl-CoA  (cytosol)

16. 7-methyl-3-oxo-6-octenoyl-CoA:acetyl-CoA C-acyltransferase (rxn07880_c0), EC 2.3.1.9, 2.3.1.16
   CoA + 7-Methyl-3-oxo-6-octenoyl-CoA <=> Acetyl-CoA + 5-Methylhex-4-enoyl-CoA  (cytosol)

17. 3-methylcrotonyl-CoA:acetyl-CoA C-acyltransferase (rxn07884_c0), EC 2.3.1.9, 2.3.1.16
   CoA + 5-Methyl-3-oxo-4-hexenoyl-CoA <=> H+ + Acetyl-CoA + Dimethylacryloyl-CoA  (cytosol)

18. 8-[(1R,2R)-3-oxo-2-{(Z)-pent-2-enyl}cyclopentyl]octanoate:NADP+ 4-oxidoreductase (rxn02441_c0), EC 1.3.1.42
   NADP + OPC-8:0 <=> H+ + NADPH + 12-OPDA  (cytosol)
   Genes: NZ_CP028918_1_2983618_2982473

19. acetyl-CoA C-acyltransferase, putative / 3-ketoacyl-CoA thiolase, putative (rxn03288_c0), EC 2.3.1.9, 2.3.1.16
   CoA + 3alpha,7alpha-Dihydroxy-5beta-24-oxocholestanoyl-CoA => Propionyl-CoA + Chenodeoxyglycocholoyl-CoA  (cytosol)

20. Acyl-CoA hydrolase (rxn05824_c0), EC 3.1.2.20
   H2O + Acyl-CoA => 2 H+ + CoA + Carboxylic acid  (cytosol)

21. 3-ketoacyl-CoA thiolase (rxn08767_c0), EC 2.3.1.9, 2.3.1.16
   CoA + 3-Oxostearoyl-CoA => H+ + Acetyl-CoA + Palmitoyl-CoA  (cytosol)

22. acyl-CoA oxidase (hexadecanoyl-CoA), peroxisomal (rxn09476_c0), EC 1.3.3.6
   O2 + Palmitoyl-CoA => H2O2 + (2E)-Hexadecenoyl-CoA  (cytosol)
   Genes: NZ_CP028918_1_1458708_1457545

23. acyl-CoA oxidase (octadecanoyl-CoA), peroxisomal (rxn09475_c0), EC 1.3.3.6
   H+ + O2 + strcoa => H2O2 + (2E)-Octadecenoyl-CoA  (cytosol)
   Genes: NZ_CP028918_1_1458708_1457545

24. acyl-CoA oxidase (rxn09477_c0), EC 1.3.3.6
   O2 + Myristoyl-CoA => H2O2 + (2E)-Tetradecenoyl-CoA  (cytosol)
   Genes: NZ_CP028918_1_1458708_1457545

25. acyl-CoA oxidase (dodecanoyl-CoA), peroxisomal (rxn09478_c0), EC 1.3.3.6
   O2 + Lauroyl-CoA => H2O2 + (2E)-Dodecenoyl-CoA  (cytosol)
   Genes: NZ_CP028918_1_1458708_1457545

26. acyl-CoA oxidase (decanoyl-CoA), peroxisomal (rxn09479_c0), EC 1.3.3.6
   O2 + Decanoyl-CoA => H2O2 + (2E)-Decenoyl-CoA  (cytosol)
   Genes: NZ_CP028918_1_1458708_1457545

Genes: NZ_CP028918_1_2983618_2982473, NZ_CP028918_1_1458708_1457545